Pyridoxine 5'-phosphate biosynthesis in Zunongwangia profunda SM-A87

Class: Cofactor biosynthesis. Proteins placed by automatic annotation (unreviewed entries).

Sub-pathway: pyridoxine 5'-phosphate from D-erythrose 4-phosphate
Step 3 of 5: phosphoserine transaminase (EC 2.6.1.52). Genes: serC (ZPR_2135, D5BAU7)
  4-(phosphooxy)-L-threonine + 2-oxoglutarate = (R)-3-hydroxy-2-oxo-4-phosphooxybutanoate + L-glutamate [RHEA:16573]
  O-phospho-L-serine + 2-oxoglutarate = 3-phosphooxypyruvate + L-glutamate [RHEA:14329]
Step 5 of 5: pyridoxine 5'-phosphate synthase (EC 2.6.99.2). Genes: pdxJ (ZPR_0623, D5BFN6)
  3-amino-2-oxopropyl phosphate + 1-deoxy-D-xylulose 5-phosphate = pyridoxine 5'-phosphate + phosphate + 2 H2O + H(+) [RHEA:15265]
